Threonine and Lysine Metabolism in Mycobacterium lentiflavum CSUR P1491
Subsystem of EMBL GEMs Mycobacterium lentiflavum CSUR P1491, a genome-scale metabolic model of Mycobacterium lentiflavum CSUR P1491. It holds 13 reactions and 16 genes.
The model file names no subsystems; reactions are grouped by the subsystem or pathway that their identifiers have in BiGG, VMH, KEGG or MetaCyc, so a group may be only a fragment of its pathway.

reaction | equation | compartment | EC | gene rule | PMID
ASPK: Aspartate kinase | L-Aspartate + ATP ⇌ 4-Phospho-L-aspartate + ADP | cytosol | 2.7.2.4 | WP_090607661.1 | -
ASAD: Aspartate-semialdehyde dehydrogenase | L-Aspartate 4-semialdehyde + NADP+ + Phosphate ⇌ 4-Phospho-L-aspartate + H+ + NADPH | cytosol | 1.2.1.11 | WP_090607659.1 | -
ATHRDHr: L-allo-threonine dehydrogenase | L-Allo-threonine + NADP+ ⇌ L-2-Amino-3-oxobutanoate + H+ + NADPH | cytosol | 1.1.1.381 | WP_090599772.1 | -
HSDy: Homoserine dehydrogenase (NADPH) | L-Homoserine + NADP+ ⇌ L-Aspartate 4-semialdehyde + H+ + NADPH | cytosol | 1.1.1.3 | WP_090605152.1 | -
DHDPS: Dihydrodipicolinate synthase | L-Aspartate 4-semialdehyde + Pyruvate → 2,3-Dihydrodipicolinate + H+ + 2 H2O | cytosol | - | WP_090601281.1 or WP_090604938.1 | -
DHDPRy: Dihydrodipicolinate reductase (NADPH) | 2,3-Dihydrodipicolinate + H+ + NADPH → NADP+ + 2,3,4,5-Tetrahydrodipicolinate | cytosol | 1.3.1.26 | WP_090607704.1 or WP_090608710.1 | -
THDPS: Tetrahydrodipicolinate succinylase | H2O + Succinyl-CoA + 2,3,4,5-Tetrahydrodipicolinate → CoA + N-Succinyl-2-L-amino-6-oxoheptanedioate | cytosol | 2.3.1.117 | WP_090609531.1 | -
SDPTA: Succinyldiaminopimelate transaminase | 2-Oxoglutarate + N-Succinyl-LL-2,6-diaminoheptanedioate ⇌ L-Glutamate + N-Succinyl-2-L-amino-6-oxoheptanedioate | cytosol | 2.6.1.17 | WP_090605515.1 or WP_090606424.1 | -
HSK: Homoserine kinase | ATP + L-Homoserine → ADP + H+ + O-Phospho-L-homoserine | cytosol | 2.7.1.39 | WP_090609506.1 | -
THRS: Threonine synthase | H2O + O-Phospho-L-homoserine → Phosphate + L-Threonine | cytosol | 4.2.3.1 | WP_090605149.1 | -
SDPDS: Succinyl-diaminopimelate desuccinylase | H2O + N-Succinyl-LL-2,6-diaminoheptanedioate → LL-2,6-Diaminoheptanedioate + Succinate | cytosol | 3.5.1.18 | WP_090605450.1 | -
DAPE: Diaminopimelate epimerase | LL-2,6-Diaminoheptanedioate ⇌ Meso-2,6-Diaminoheptanedioate | cytosol | 5.1.1.7 | WP_090601305.1 | -
DAPDC: Diaminopimelate decarboxylase | Meso-2,6-Diaminoheptanedioate + H+ → CO2 + L-Lysine | cytosol | 4.1.1.20 | WP_090605155.1 | -